UDP-alpha-D-glucuronate biosynthesis in Gymnorhina tibicen

Class: Nucleotide-sugar biosynthesis. Proteins placed by automatic annotation (unreviewed entries).

Sub-pathway: UDP-alpha-D-glucuronate from UDP-alpha-D-glucose
Step 1 of 1: UDP-glucose 6-dehydrogenase (EC 1.1.1.22). Genes: Ugdh (GYMTIB_R13006, A0A7L1ARP3)
  UDP-alpha-D-glucose + 2 NAD(+) + H2O = UDP-alpha-D-glucuronate + 2 NADH + 3 H(+) [RHEA:23596]
